Organism: Streptomyces jeddahensis. Proteins placed by automatic annotation (unreviewed entries).

Member: glycerol-3-phosphate dehydrogenase [NAD(P)(+)] (EC 1.1.1.94); glycerol-3-phosphate dehydrogenase (NAD(+)) (EC 1.1.1.8). Genes: gpsA (STSP_19060, A0A177HW20)
  sn-glycerol 3-phosphate + NAD(+) = dihydroxyacetone phosphate + NADH + H(+) [RHEA:11092]
  sn-glycerol 3-phosphate + NADP(+) = dihydroxyacetone phosphate + NADPH + H(+) [RHEA:11096]

Pathway: glycerophospholipid metabolism (membrane lipid metabolism) in Streptomyces jeddahensis.
